Pathway: Steroid biosynthesis - Staphylococcus nepalensis
KEGG pathway snl00100
Organism: Staphylococcus nepalensis (Prokaryotes > Bacteria > Bacilli > Staphylococcus)
The steps and any description are KEGG's general ones. This genome's genes are matched to them by orthology.
Class: Metabolism > Lipid metabolism

Reactions:
* trans,trans-Farnesyl diphosphate => Presqualene diphosphate. 2 trans,trans-Farnesyl diphosphate <=> Diphosphate + Presqualene diphosphate (R00702, EC 2.5.1.21). Catalysed by farnesyl-diphosphate farnesyltransferase: BJD96_06085.
* Presqualene diphosphate => Squalene. Presqualene diphosphate + NADPH + H+ <=> Diphosphate + Squalene + NADP+ (R02872, EC 2.5.1.21). Catalysed by farnesyl-diphosphate farnesyltransferase: BJD96_06085.
